# Butanoate metabolism - Halorientalis sp. IM1011
KEGG pathway hali00650
Organism: Halorientalis sp. IM1011 (Prokaryotes > Archaea > Methanobacteriota > Halorientalis)
The steps and any description are KEGG's general ones. This genome's genes are matched to them by orthology.
Class: Metabolism > Carbohydrate metabolism

[GABA (gamma-Aminobutyrate) shunt (module M00027, partly present)]
Step 1: L-Glutamate => 4-Aminobutanoate. Reaction R00261. No gene is listed for this step.
Step 2: 4-Aminobutanoate <=> Succinate semialdehyde. 4-Aminobutanoate + 2-Oxoglutarate <=> Succinate semialdehyde + L-Glutamate (R01648, EC 2.6.1.19). Catalysed by 4-aminobutyrate aminotransferase: BV210_15785.
Step 3: Succinate semialdehyde => Succinate. Succinate semialdehyde + NAD+ + H2O <=> Succinate + NADH + H+ (R00713, EC 1.2.1.16). Catalysed by succinate-semialdehyde dehydrogenase / glutarate-semialdehyde dehydrogenase: BV210_02105. Alternatively: Succinate semialdehyde + NADP+ + H2O <=> Succinate + NADPH + H+ (R00714, EC 1.2.1.16, 1.2.1.79). Catalysed by succinate-semialdehyde dehydrogenase / glutarate-semialdehyde dehydrogenase: BV210_02105.

[Ketone body biosynthesis, acetyl-CoA => acetoacetate/3-hydroxybutyrate/acetone (module M00088, partly present)]
Step 1: Acetyl-CoA <=> Acetoacetyl-CoA. 2 Acetyl-CoA <=> CoA + Acetoacetyl-CoA (R00238, EC 2.3.1.9). Catalysed by acetyl-CoA C-acetyltransferase: BV210_01410, BV210_01950, BV210_16905, BV210_16995, BV210_17405.
Step 2: Acetoacetyl-CoA + Acetyl-CoA => (S)-3-Hydroxy-3-methylglutaryl-CoA. (S)-3-Hydroxy-3-methylglutaryl-CoA + CoA <=> Acetyl-CoA + H2O + Acetoacetyl-CoA (R01978, EC 2.3.3.10). Catalysed by hydroxymethylglutaryl-CoA synthase: BV210_01405, BV210_01940, BV210_13975.
Step 3: (S)-3-Hydroxy-3-methylglutaryl-CoA => Acetoacetate + Acetyl-CoA. Reaction R01360. No gene is listed for this step.
Step 4: Acetoacetate <=> (R)-3-Hydroxybutanoate. (R)-3-Hydroxybutanoate + NAD+ <=> Acetoacetate + NADH + H+ (R01361, EC 1.1.1.30). Catalysed by 3-hydroxybutyrate dehydrogenase: BV210_07370.
Step 5: From the product of step 3: Acetoacetate => Acetone. Reaction R01366. No gene is listed for this step.

[Further reactions]
  Succinate <=> Fumarate. Quinone + Succinate <=> Hydroquinone + Fumarate (R02164, EC 1.3.5.1). Catalysed by succinate dehydrogenase flavoprotein subunit: BV210_15485; succinate dehydrogenase iron-sulfur subunit: BV210_15490, BV210_15835; succinate dehydrogenase cytochrome b subunit: BV210_15500; succinate dehydrogenase membrane anchor subunit: BV210_15495.
  Pyruvate => (S)-2-Acetolactate. (S)-2-Acetolactate + CO2 <=> 2 Pyruvate (R00226, EC 2.2.1.6). Catalysed by acetolactate synthase I/II/III large subunit: BV210_00310; acetolactate synthase I/III small subunit: BV210_00305.
  Pyruvate => Acetyl-CoA. 2 Reduced ferredoxin + Acetyl-CoA + CO2 + 2 H+ <=> 2 Oxidized ferredoxin + Pyruvate + CoA (R01196, EC 1.2.7.1, 1.2.7.11). Catalysed by pyruvate ferredoxin oxidoreductase alpha subunit: BV210_02215; pyruvate ferredoxin oxidoreductase beta subunit: BV210_02210; 2-oxoglutarate/2-oxoacid ferredoxin oxidoreductase subunit alpha: BV210_03435; 2-oxoglutarate/2-oxoacid ferredoxin oxidoreductase subunit beta: BV210_03430.
  Crotonoyl-CoA <=> (S)-3-Hydroxybutanoyl-CoA. (S)-3-Hydroxybutanoyl-CoA <=> Crotonoyl-CoA + H2O (R03026, EC 4.2.1.150). Catalysed by short-chain-enoyl-CoA hydratase: BV210_00840, BV210_03740.
  (S)-3-Hydroxybutanoyl-CoA <=> Acetoacetyl-CoA. (S)-3-Hydroxybutanoyl-CoA + NADP+ <=> Acetoacetyl-CoA + NADPH + H+ (R01976, EC 1.1.1.157). Catalysed by 3-hydroxybutyryl-CoA dehydrogenase: BV210_01400, BV210_16895.
  (R)-3-Hydroxybutanoyl-CoA <=> Crotonoyl-CoA. (R)-3-Hydroxybutanoyl-CoA <=> Crotonoyl-CoA + H2O (R03027, EC 4.2.1.55). Catalysed by 3-hydroxybutyryl-CoA dehydratase: BV210_04405, BV210_08280.
  (R)-3-Hydroxybutanoyl-CoA <=> Poly-beta-hydroxybutyrate. n (R)-3-Hydroxybutanoyl-CoA <=> Poly-beta-hydroxybutyrate + n CoA (R04254, EC 2.3.1.304). Catalysed by poly[(R)-3-hydroxyalkanoate] polymerase subunit PhaC: BV210_08300; poly[(R)-3-hydroxyalkanoate] polymerase subunit PhaE: BV210_08295.
  Maleic acid <=> Fumarate (R01087, EC 5.2.1.1). Catalysed by maleate isomerase: BV210_07840.
  Succinyl-CoA <=> Succinate. Succinyl-CoA + Acetate <=> Acetyl-CoA + Succinate (R10343, EC 2.8.3.18). Catalysed by succinyl-CoA:acetate CoA-transferase: BV210_04040.
